Xanthomonas citri pv. fuscans ISO12C3

Carbohydrate-active enzymes of this genome, by CAZy family (locus or protein name [GenBank protein]).
Taxonomy ID: 366649
Lineage: cellular organisms; Bacteria; Pseudomonadati; Pseudomonadota; Gammaproteobacteria; Lysobacterales; Lysobacteraceae; Xanthomonas; Xanthomonas citri group; Xanthomonas citri
Glycoside Hydrolases (GH) in 100 proteins; GlycosylTransferases (GT) in 50 proteins; Polysaccharide Lyases (PL) in 1 proteins; Carbohydrate Esterases (CE) in 7 proteins; Carbohydrate-Binding Modules (CBM) in 15 proteins

GH1 (1): AC612_19045 [AZU23013.1]
GH2 (5): AC612_16895 [AZU22633.1]; AC612_21530 [AZU23444.1]; AC612_03580 [AZU20341.1]; AC612_06590 [AZU20860.1]; AC612_07450 [AZU21013.1]
GH3 (6): AC612_07445 [AZU21012.1]; AC612_16465 [AZU22562.1]; AC612_21440 [AZU23430.1]; AC612_19705 [AZU23133.1]; AC612_14155 [AZU22173.1]; AC612_15875 [AZU23780.1]
GH4 (1): AC612_07410 [AZU21005.1]
GH5 (5): AC612_14140 [AZU22171.1]; AC612_00150 [AZU19747.1]; AC612_00155 [AZU19748.1]; AC612_01720 [AZU20020.1]; AC612_00160 [AZU19749.1]
GH5+CBM2 (1): AC612_03125 [AZU20259.1]
GH5+CBM63 (1): AC612_03040 [AZU20243.1]
GH6 (1): AC612_03050 [AZU20245.1]
GH8 (1): AC612_17890 [AZU22814.1]
GH9 (1): AC612_09635 [AZU21409.1]
GH10 (2): AC612_21555 [AZU23448.1]; AC612_21525 [AZU23443.1]
GH12 (1): AC612_17850 [AZU22806.1]
GH13 (7): AC612_00490 [AZU19808.1]; AC612_17775 [AZU22793.1]; AC612_02165 [AZU20096.1]; AC612_00495 [AZU19809.1]; AC612_13070 [AZU21997.1]; AC612_04015 [AZU23629.1]; AC612_13010 [AZU21990.1]
GH15 (3): AC612_05825 [AZU20730.1]; AC612_06775 [AZU20893.1]; AC612_20665 [AZU23296.1]
GH16 (1): AC612_06565 (fragment) [AZU20855.1]
GH18 (1): AC612_07460 [AZU21015.1]
GH20 (1): AC612_07455 [AZU21014.1]
GH23 (2): AC612_09995 [AZU21472.1]; AC612_18120 [AZU22852.1]
GH23+CBM50 (2): AC612_05345 [AZU20649.1]; AC612_09130 [AZU21324.1]
GH28 (2): AC612_03350 [AZU20298.1]; AC612_10295 [AZU21529.1]
GH29 (2): AC612_06580 [AZU20858.1]; AC612_07465 [AZU21016.1]
GH30 (1): AC612_05820 [AZU20729.1]
GH31 (1): AC612_14280 [AZU23749.1]
GH33 (1): AC612_07370 [AZU20997.1]
GH35 (3): AC612_14285 [AZU22191.1]; AC612_07395 [AZU21002.1]; AC612_13160 [AZU22008.1]
GH37 (1): AC612_03085 (TreA) [AZU20251.1]
GH39 (1): AC612_20545 [AZU23276.1]
GH43 (2): AC612_13125 [AZU22004.1]; AC612_21575 [AZU23452.1]
GH43+CBM91 (2): AC612_00440 [AZU19798.1]; AC612_21435 [AZU23850.1]
GH51 (1): AC612_06560 [AZU20854.1]
GH53 (2): AC612_02905 [AZU20223.1]; AC612_06595 [AZU20861.1]
GH67 (1): AC612_21420 [AZU23849.1]
GH73 (1): AC612_12700 (FlgJ) [AZU21934.1]
GH74 (1): AC612_14295 [AZU22192.1]
GH77 (1): AC612_02160 [AZU20095.1]
GH84 (1): AC612_20005 [AZU23180.1]
GH92 (3): AC612_07400 [AZU21003.1]; AC612_22250 [AZU23554.1]; AC612_05840 [AZU20733.1]
GH94 (1): AC612_21245 [AZU23395.1]
GH95 (2): AC612_14275 [AZU22190.1]; AC612_10435 [AZU21557.1]
GH97 (1): AC612_16900 [AZU22634.1]
GH98+CBM35 (1): AC612_04125 [AZU20436.1]
GH103 (4): AC612_21745 [AZU23475.1]; AC612_03355 [AZU20299.1]; AC612_22495 [AZU23893.1]; AC612_11605 [AZU21743.1]
GH108 (1): AC612_15135 [AZU22324.1]
GH113 (1): AC612_17920 [AZU22820.1]
GH115 (1): AC612_21240 [AZU23394.1]
GH121 (1): AC612_13130 [AZU23734.1]
GH125 (1): AC612_07405 [AZU21004.1]
GH144 (1): AC612_10670 [AZU21596.1]
GH146 (1): AC612_13110 [AZU22002.1]
GH158 (1): AC612_03990 [AZU20412.1]
GH186 (1): AC612_21685 [AZU23853.1]
GHnc (6): AC612_18505 [AZU22918.1]; AC612_02100 [AZU20085.1]; AC612_11720 [AZU21764.1]; AC612_09540 [AZU21393.1]; AC612_05590 [AZU20692.1]; AC612_03360 [AZU20300.1]
GT1 (2): AC612_12860 [AZU21963.1]; AC612_19965 [AZU23174.1]
GT2 (15): AC612_11330 [AZU21700.1]; AC612_20695 [AZU23301.1]; AC612_07615 [AZU21043.1]; AC612_19345 [AZU23067.1]; AC612_19905 [AZU23165.1]; AC612_18905 [AZU22992.1]; AC612_17940 [AZU22823.1]; AC612_12870 [AZU21965.1]; AC612_14690 [AZU22255.1]; AC612_05530 [AZU20681.1]; AC612_03145 [AZU20262.1]; AC612_17930 [AZU22822.1]; AC612_17900 [AZU22816.1]; AC612_14060 [AZU22159.1]; AC612_18270 [AZU22879.1]
GT2+GT2 (1): AC612_13305 [AZU22033.1]
GT2+GTnc (1): AC612_07270 [AZU20979.1]
GT4 (6): AC612_17655 [AZU22771.1]; AC612_14655 [AZU22248.1]; AC612_12925 [AZU21974.1]; AC612_19035 [AZU23011.1]; AC612_14660 [AZU22249.1]; AC612_05220 [AZU20633.1]
GT4+GT4 (2): AC612_18325 [AZU22887.1]; AC612_18305 [AZU22884.1]
GT5 (1): AC612_02145 [AZU20092.1]
GT9 (1): AC612_05385 [AZU20656.1]
GT19 (1): AC612_16070 [AZU22489.1]
GT20 (1): AC612_06770 [AZU20892.1]
GT26 (1): AC612_12900 [AZU21969.1]
GT28 (1): AC612_03925 [AZU20400.1]
GT30 (1): AC612_17640 [AZU22768.1]
GT32 (1): AC612_09660 [AZU21414.1]
GT41 (1): AC612_04750 [AZU20548.1]
GT51 (4): AC612_05665 [AZU20705.1]; AC612_17225 [AZU22692.1]; AC612_07610 [AZU21042.1]; AC612_07275 [AZU20980.1]
GT70 (1): AC612_12910 [AZU21971.1]
GT94 (1): AC612_12920 [AZU21973.1]
GT119 (2): AC612_03920 [AZU20399.1]; AC612_03345 [AZU20297.1]
GT121 (2): AC612_19350 [AZU23068.1]; AC612_17650 [AZU22770.1]
GT136 (1): AC612_18285 [AZU22882.1]
GTnc (2): AC612_03705 [AZU20362.1]; AC612_17975 [AZU22828.1]
PL4 (1): AC612_17845 [AZU22805.1]
CE4 (1): AC612_01420 [AZU19971.1]
CE4+GH153 (1): AC612_14055 [AZU22158.1]
CE9 (1): AC612_03615 [AZU20347.1]
CE11 (1): AC612_03955 [AZU20406.1]
CE12 (1): AC612_00415 [AZU19793.1]
CE20 (2): AC612_14290 [AZU23750.1]; AC612_21425 [AZU23428.1]
CBM48+GH13 (5): AC612_02155 [AZU20094.1]; AC612_02175 [AZU20098.1]; AC612_02150 [AZU20093.1]; AC612_00485 [AZU19807.1]; AC612_16585 [AZU22583.1]
CBM50 (3): AC612_19375 [AZU23073.1]; AC612_19555 [AZU23108.1]; AC612_14510 [AZU22225.1]